# Phenylalanine, tyrosine and tryptophan biosynthesis - Rhodamnia argentea (silver malletwood)
KEGG pathway rarg00400
Organism: Rhodamnia argentea (silver malletwood) (Eukaryotes > Plants > Eudicots > Myrtle family)
Projected from a reference pathway through KEGG orthologs, so not all of it need apply to this organism.
Class: Metabolism > Amino acid metabolism

[Shikimate pathway, phosphoenolpyruvate + erythrose-4P => chorismate (module M00022, complete in this genome)]
(1) Phosphoenolpyruvate + D-Erythrose 4-phosphate => 2-Dehydro-3-deoxy-D-arabino-heptonate 7-phosphate. Phosphoenolpyruvate + D-Erythrose 4-phosphate + H2O <=> 2-Dehydro-3-deoxy-D-arabino-heptonate 7-phosphate + Orthophosphate (R01826, EC 2.5.1.54). Catalysed by 3-deoxy-7-phosphoheptulonate synthase: 115727913, 115738842, 115739394, 115749905.
(2) 2-Dehydro-3-deoxy-D-arabino-heptonate 7-phosphate => 3-Dehydroquinate. 2-Dehydro-3-deoxy-D-arabino-heptonate 7-phosphate <=> 3-Dehydroquinate + Orthophosphate (R03083, EC 4.2.3.4). Catalysed by 3-dehydroquinate synthase: 115744736.
(3) 3-Dehydroquinate <=> 3-Dehydroshikimate. 3-Dehydroquinate <=> 3-Dehydroshikimate + H2O (R03084, EC 4.2.1.10). Catalysed by 3-dehydroquinate dehydratase / shikimate dehydrogenase: 115734491, 115743888, 115743889, 115755744, 115756726.
(4) 3-Dehydroshikimate <=> Shikimate. Shikimate + NADP+ <=> 3-Dehydroshikimate + NADPH + H+ (R02413, EC 1.1.1.25). Catalysed by 3-dehydroquinate dehydratase / shikimate dehydrogenase: 115734491, 115743888, 115743889, 115755744, 115756726.
(5) Shikimate => Shikimate 3-phosphate. ATP + Shikimate <=> ADP + Shikimate 3-phosphate (R02412, EC 2.7.1.71). Catalysed by shikimate kinase: 115727015, 115744033.
(6) Shikimate 3-phosphate <=> 5-O-(1-Carboxyvinyl)-3-phosphoshikimate. Phosphoenolpyruvate + Shikimate 3-phosphate <=> Orthophosphate + 5-O-(1-Carboxyvinyl)-3-phosphoshikimate (R03460, EC 2.5.1.19). Catalysed by 3-phosphoshikimate 1-carboxyvinyltransferase: 115744392.
(7) 5-O-(1-Carboxyvinyl)-3-phosphoshikimate => Chorismate. 5-O-(1-Carboxyvinyl)-3-phosphoshikimate <=> Chorismate + Orthophosphate (R01714, EC 4.2.3.5). Catalysed by chorismate synthase: 115753453, 115754092.

[Tryptophan biosynthesis, chorismate => tryptophan (module M00023, complete in this genome)]
(1) Chorismate => Anthranilate. Chorismate + Ammonia <=> Anthranilate + Pyruvate + H2O (R00985, EC 4.1.3.27). Catalysed by anthranilate synthase component I: 115743634, 115746017; anthranilate synthase component II: 115739182. Alternatively: Chorismate + L-Glutamine <=> Anthranilate + Pyruvate + L-Glutamate (R00986, EC 4.1.3.27). Catalysed by anthranilate synthase component I: 115743634, 115746017; anthranilate synthase component II: 115739182.
(2) Anthranilate <=> N-(5-Phospho-D-ribosyl)anthranilate. N-(5-Phospho-D-ribosyl)anthranilate + Diphosphate <=> Anthranilate + 5-Phospho-alpha-D-ribose 1-diphosphate (R01073, EC 2.4.2.18). Catalysed by anthranilate phosphoribosyltransferase: 115741524.
(3) N-(5-Phospho-D-ribosyl)anthranilate <=> 1-(2-Carboxyphenylamino)-1-deoxy-D-ribulose 5-phosphate (R03509, EC 5.3.1.24). Catalysed by phosphoribosylanthranilate isomerase: 115748109.
(4) 1-(2-Carboxyphenylamino)-1-deoxy-D-ribulose 5-phosphate <=> Indoleglycerol phosphate. 1-(2-Carboxyphenylamino)-1-deoxy-D-ribulose 5-phosphate <=> Indoleglycerol phosphate + CO2 + H2O (R03508, EC 4.1.1.48). Catalysed by indole-3-glycerol phosphate synthase: 115739129.
(5) Indoleglycerol phosphate <=> L-Tryptophan. L-Serine + Indoleglycerol phosphate <=> L-Tryptophan + D-Glyceraldehyde 3-phosphate + H2O (R02722, EC 4.2.1.20). Catalysed by tryptophan synthase alpha chain: 115730304, 115746576; tryptophan synthase beta chain: 115742857, 115750311; tryptophan synthase beta chain: 115726540.

[Phenylalanine biosynthesis, chorismate => arogenate => phenylalanine (module M00910, complete in this genome)]
(1) Chorismate <=> Prephenate (R01715, EC 5.4.99.5). Catalysed by chorismate mutase: 115727638, 115748158, 115756287.
(2) Prephenate => L-Arogenate. Oxaloacetate + L-Arogenate <=> L-Aspartate + Prephenate (R01731, EC 2.6.1.78). Catalysed by bifunctional aspartate aminotransferase and glutamate/aspartate-prephenate aminotransferase: 115744092. Alternatively: L-Arogenate + 2-Oxoglutarate <=> Prephenate + L-Glutamate (R07276, EC 2.6.1.79). Catalysed by bifunctional aspartate aminotransferase and glutamate/aspartate-prephenate aminotransferase: 115744092.
(3) L-Arogenate => L-Phenylalanine. L-Arogenate <=> L-Phenylalanine + H2O + CO2 (R00691, EC 4.2.1.51, 4.2.1.91). Catalysed by arogenate/prephenate dehydratase: 115728971, 115734310, 115735525, 115738194, 115747558.

[Phenylalanine biosynthesis, chorismate => phenylpyruvate => phenylalanine (module M00024, partly present)]
(1) Chorismate <=> Prephenate. Reaction R01715 (115727638, 115748158, 115756287), as in step 1 of module M00910.
(2) Prephenate => Phenylpyruvate. Prephenate <=> Phenylpyruvate + H2O + CO2 (R01373, EC 4.2.1.51, 4.2.1.91). Catalysed by arogenate/prephenate dehydratase: 115728971, 115734310, 115735525, 115738194, 115747558.
(3) Phenylpyruvate <=> L-Phenylalanine. L-Phenylalanine + 2-Oxoglutarate <=> Phenylpyruvate + L-Glutamate (R00694, EC 2.6.1.1, 2.6.1.5, 2.6.1.9). Catalysed by aspartate aminotransferase, chloroplastic: 115726367; tyrosine aminotransferase: 115729858, 115731441, 115734047, 115752360, 125312598, 125312599, 125312601; histidinol-phosphate aminotransferase: 115739270; aspartate aminotransferase, cytoplasmic: 115750104, 115753998, 115753999; aspartate aminotransferase, mitochondrial: 115733009, 115746900; bifunctional aspartate aminotransferase and glutamate/aspartate-prephenate aminotransferase: 115744092.

[Further reactions]
  3-(4-Hydroxyphenyl)pyruvate <=> L-Tyrosine. L-Tyrosine + 2-Oxoglutarate <=> 3-(4-Hydroxyphenyl)pyruvate + L-Glutamate (R00734, EC 2.6.1.1, 2.6.1.5, 2.6.1.9). Catalysed by aspartate aminotransferase, chloroplastic: 115726367; tyrosine aminotransferase: 115729858, 115731441, 115734047, 115752360, 125312598, 125312599, 125312601; histidinol-phosphate aminotransferase: 115739270; aspartate aminotransferase, cytoplasmic: 115750104, 115753998, 115753999; aspartate aminotransferase, mitochondrial: 115733009, 115746900; bifunctional aspartate aminotransferase and glutamate/aspartate-prephenate aminotransferase: 115744092.
  L-Arogenate => L-Tyrosine. L-Arogenate + NADP+ <=> L-Tyrosine + CO2 + NADPH + H+ (R00733, EC 1.3.1.78). Catalysed by arogenate dehydrogenase (NADP+), plant: 115738025, 115748168, 115751028.
  Indoleglycerol phosphate <=> Indole. Indoleglycerol phosphate <=> Indole + D-Glyceraldehyde 3-phosphate (R02340, EC 4.2.1.20). Catalysed by tryptophan synthase alpha chain: 115730304, 115746576; tryptophan synthase beta chain: 115742857, 115750311; tryptophan synthase beta chain: 115726540.
  Indole => L-Tryptophan. L-Serine + Indole <=> L-Tryptophan + H2O (R00674, EC 4.2.1.20). Catalysed by tryptophan synthase alpha chain: 115730304, 115746576; tryptophan synthase beta chain: 115742857, 115750311; tryptophan synthase beta chain: 115726540.

[Modules complete in this genome]
  Shikimate pathway, phosphoenolpyruvate + erythrose-4P => chorismate (M00022)
  Tryptophan biosynthesis, chorismate => tryptophan (M00023)
  Tyrosine biosynthesis, chorismate => arogenate => tyrosine (M00040)
  Phenylalanine biosynthesis, chorismate => arogenate => phenylalanine (M00910)
